# Gap junction - Anas platyrhynchos (mallard)
KEGG pathway apla04540
Organism: Anas platyrhynchos (mallard) (Eukaryotes > Animals > Birds > Anseriformes)
The steps and any description are KEGG's general ones. This genome's genes are matched to them by orthology.
Class: Cellular Processes > Cellular community - eukaryotes

Interactions and regulation (reference wiring, genes placed by orthology)
  LPAR1 is linked to 1-Acyl-sn-glycerol 3-phosphate (relation type not given).
  LPAR1 activates GNAI3/GNAI2/101797591 [GNAI].
  GNAI3/GNAI2/101797591 [GNAI] activates HRAS/KRAS/NRAS.
  HRAS/KRAS/NRAS activates RAF1.
  RAF1 activates MAP2K1/MAP2K2.
  MAP2K1/MAP2K2 activates MAPK1.
  MAPK1 inhibits GJA1/GJD2 by phosphorylation.
  GJA1/GJD2 binds GJA1/GJD2 and TJP1.
  GJA1 binds GJA1.
  EGF group (EGF, PDGFA, PDGFB, PDGFC, PDGFD) activates EGFR/PDGFRA/PDGFRB.
  EGFR/PDGFRA/PDGFRB activates GRB2 and SRC.
  GRB2 activates SOS1/SOS2.
  SOS1/SOS2 activates HRAS/KRAS/NRAS.
  SRC activates MAP3K2.
  SRC acts indirectly on GJA1/GJD2.
  MAP3K2 activates MAP2K5.
  MAP2K5 activates MAPK7.
  MAPK7 inhibits GJA1/GJD2 by phosphorylation.
  CSNK1D activates GJA1 by phosphorylation.
  GJA1 binds TUBAL3 group (TUBAL3, 101804607 [TUBA], 101795602 [TUBA], 101804425 [TUBA], 101797289 [TUBA], 101805041 [TUBA], 101802038 [TUBA], 119714717 [TUBA], 119714718 [TUBA], 119715301 [TUBA]) and TUBB4B group (TUBB4B, TUBB6, TUBB1, TUBB3, TUBB, 101802187 [TUBB], 101803244 [TUBB]).
  ADRB1 is linked to L-Noradrenaline (relation type not given).
  ADRB1 activates GNAS.
  GNAS activates ADCY1 group (ADCY1, ADCY2, ADCY3, ADCY5, ADCY6, ADCY7, ADCY8, ADCY9).
  ADCY1 group is linked to PRKACB via 3',5'-Cyclic AMP.
  PRKACB acts indirectly on GJA1/GJD2.
  CDK1 inhibits GJA1/GJD2 by phosphorylation.
  DRD1 is linked to Dopamine (relation type not given).
  DRD1 activates GNAS.
  DRD2 is linked to Dopamine (relation type not given).
  DRD2 activates GNAI3/GNAI2/101797591 [GNAI].
  GNAI3/GNAI2/101797591 [GNAI] inhibits ADCY1 group.
  HTR2C/HTR2A/HTR2B is linked to Serotonin (relation type not given).
  HTR2C/HTR2A/HTR2B activates GNA11/101794123 [GNAQ]/101790479 [GNAQ].
  GNA11/101794123 [GNAQ]/101790479 [GNAQ] activates PLCB2/PLCB4/PLCB1.
  PLCB2/PLCB4/PLCB1 is linked to PRKCA/PRKCB via Diacylglycerol.
  PLCB2/PLCB4/PLCB1 is linked to ITPR1/ITPR2/ITPR3 via D-myo-Inositol 1,4,5-trisphosphate.
  PRKCA/PRKCB acts indirectly on GJA1/GJD2.
  ITPR1/ITPR2/ITPR3 is linked to PRKCA/PRKCB via Calcium cation.
  GRM1/GRM5 is linked to L-Glutamate (relation type not given).
  GRM1/GRM5 activates GNA11/101794123 [GNAQ]/101790479 [GNAQ].
  GUCY1A2 group (GUCY1A2, GUCY1A1, GUCY1B1, 101796516 [GUCY1B]) is linked to PRKG1/PRKG2 via 3',5'-Cyclic GMP.
  GUCY1A2 group is linked to Nitric oxide (relation type not given).
  PRKG1/PRKG2 acts indirectly on GJA1/GJD2.

Genes
  GJA1 (101794423): gap junction alpha-1 protein [K07372]
  GJD2 (101792355): gap junction delta-2 protein [K07373]
  LPAR1 (101802482): lysophosphatidic acid receptor 1 [K04289]
  101797591: guanine nucleotide-binding protein G(i) subunit alpha-1 isoform X2 [K04630]
  GNAI3 (101803759): guanine nucleotide-binding protein G(i) subunit alpha [K04630]
  GNAI2 (101798529): guanine nucleotide-binding protein G(i) subunit alpha-2 [K04630]
  PDGFA (101803502): platelet-derived growth factor subunit A isoform X1 [K04359]
  PDGFB (101794895): platelet-derived growth factor subunit B [K17386]
  PDGFC (101789650): platelet-derived growth factor C [K05450]
  PDGFD (101798843): platelet-derived growth factor D isoform X1 [K05450]
  EGF (101795002): pro-epidermal growth factor isoform X2 [K04357]
  PDGFRA (101797285): platelet-derived growth factor receptor alpha isoform X2 [K04363; EC 2.7.10.1]
  PDGFRB (101799587): platelet-derived growth factor receptor beta [K05089; EC 2.7.10.1]
  EGFR (101797830): epidermal growth factor receptor isoform X1 [K04361; EC 2.7.10.1]
  GRB2 (101797458): growth factor receptor-bound protein 2 isoform X1 [K04364]
  SOS1 (101802245): son of sevenless homolog 1 [K03099]
  SOS2 (101804628): son of sevenless homolog 2 [K03099]
  HRAS (101793649): GTPase HRas [K02833]
  KRAS (101793538): GTPase KRas isoform X1 [K07827]
  NRAS (101804733): LOW QUALITY PROTEIN: GTPase NRas [K07828]
  RAF1 (101795633): RAF proto-oncogene serine/threonine-protein kinase isoform X1 [K04366; EC 2.7.11.1]
  MAP2K1 (101791037): LOW QUALITY PROTEIN: dual specificity mitogen-activated protein kinase kinase 1 [K04368; EC 2.7.12.2]
  MAP2K2 (119714201): dual specificity mitogen-activated protein kinase kinase 2 isoform X1 [K04369; EC 2.7.12.2]
  MAPK1 (101800319): mitogen-activated protein kinase 1 [K04371; EC 2.7.11.24]
  SRC (101797249): LOW QUALITY PROTEIN: proto-oncogene tyrosine-protein kinase Src [K05704; EC 2.7.10.2]
  MAP3K2 (101798043): mitogen-activated protein kinase kinase kinase 2 isoform X1 [K04420; EC 2.7.11.25]
  MAP2K5 (101801808): dual specificity mitogen-activated protein kinase kinase 5 isoform X1 [K04463; EC 2.7.12.2]
  MAPK7 (119715311): mitogen-activated protein kinase 7 [K04464; EC 2.7.11.24]
  101804607: tubulin alpha-4 chain [K07374]
  TUBAL3 (101804924): LOW QUALITY PROTEIN: tubulin alpha chain-like 3 [K07374]
  101795602: tubulin alpha-3 chain isoform X1 [K07374]
  101804425: tubulin alpha-2 chain [K07374]
  101797289: tubulin alpha-8 chain isoform X1 [K07374]
  101805041: tubulin alpha-4A chain [K07374]
  101802038: tubulin alpha-5 chain [K07374]
  119714717: tubulin alpha-1A chain [K07374]
  119714718: tubulin alpha-1C chain-like [K07374]
  119715301: tubulin alpha-1B chain [K07374]
  101802187: tubulin beta-1 chain [K07375]
  101803244: tubulin beta-2 chain [K07375]
  TUBB4B (101795300): tubulin beta-4B chain [K07375]
  TUBB6 (101803099): tubulin beta-6 chain [K07375]
  TUBB1 (101791327): tubulin beta-1 chain isoform X1 [K07375]
  TUBB3 (113844802): tubulin beta-3 chain [K07375]
  TUBB (119714790): tubulin beta chain [K07375]
  CSNK1D (101795634): casein kinase I isoform X5 [K08959; EC 2.7.11.1]
  CDK1 (101803686): cyclin-dependent kinase 1 [K02087; EC 2.7.11.22, 2.7.11.23]
  TJP1 (101791291): tight junction protein ZO-1 isoform X1 [K05701]
  ADRB1 (101790405): beta-1 adrenergic receptor [K04141]
  DRD1 (101797733): D(1A) dopamine receptor [K04144]
  GNAS (101791631): guanine nucleotide-binding protein G(s) subunit alpha isoform X3 [K04632]
  DRD2 (101804061): LOW QUALITY PROTEIN: D(2) dopamine receptor [K04145]
  ADCY1 (101804073): adenylate cyclase type 1 isoform X1 [K08041; EC 4.6.1.1]
  ADCY2 (101803512): adenylate cyclase type 2 [K08042; EC 4.6.1.1]
  ADCY3 (101791112): adenylate cyclase type 3 isoform X1 [K08043; EC 4.6.1.1]
  ADCY5 (101794067): adenylate cyclase type 5 isoform X1 [K08045; EC 4.6.1.1]
  ADCY6 (119715289): LOW QUALITY PROTEIN: adenylate cyclase type 6 [K08046; EC 4.6.1.1]
  ADCY7 (101794076): adenylate cyclase type 7 [K08047; EC 4.6.1.1]
  ADCY8 (101794043): adenylate cyclase type 8 isoform X1 [K08048; EC 4.6.1.1]
  ADCY9 (101800617): adenylate cyclase type 9 isoform X1 [K08049; EC 4.6.1.1]
  PRKACB (101791856): cAMP-dependent protein kinase catalytic subunit beta isoform X3 [K04345; EC 2.7.11.11]
  HTR2C (101792508): 5-hydroxytryptamine receptor 2A isoform X1 [K04157]
  HTR2A (101799400): 5-hydroxytryptamine receptor 2A [K04157]
  HTR2B (101797990): 5-hydroxytryptamine receptor 2B [K04157]
  GRM1 (101803914): metabotropic glutamate receptor 1 isoform X1 [K04603]
  GRM5 (101805339): metabotropic glutamate receptor 5 isoform X1 [K04604]
  GNA11 (101802177): guanine nucleotide-binding protein subunit alpha-11 [K04635]
  101794123: guanine nucleotide-binding protein G(q) subunit alpha [K04634]
  101790479: guanine nucleotide-binding protein G(q) subunit alpha [K04634]
  PLCB2 (101804447): 1-phosphatidylinositol 4,5-bisphosphate phosphodiesterase beta-2 isoform X1 [K05858; EC 3.1.4.11]
  PLCB4 (101805172): 1-phosphatidylinositol 4,5-bisphosphate phosphodiesterase beta-4 isoform X2 [K05858; EC 3.1.4.11]
  PLCB1 (101790966): 1-phosphatidylinositol 4,5-bisphosphate phosphodiesterase beta-1 isoform X1 [K05858; EC 3.1.4.11]
  ITPR1 (101791594): inositol 1,4,5-trisphosphate receptor type 1 isoform X6 [K04958]
  ITPR2 (101791934): inositol 1,4,5-trisphosphate receptor type 2 isoform X1 [K04959]
  ITPR3 (101792202): LOW QUALITY PROTEIN: inositol 1,4,5-trisphosphate receptor type 3 [K04960]
  PRKCA (101802546): protein kinase C alpha type isoform X3 [K02677; EC 2.7.11.13]
  PRKCB (101799551): protein kinase C beta type isoform X1 [K19662; EC 2.7.11.13]
  GUCY1A2 (101790692): guanylate cyclase soluble subunit alpha-2 [K12318; EC 4.6.1.2]
  GUCY1A1 (101799600): guanylate cyclase soluble subunit alpha-1 [K12318; EC 4.6.1.2]
  101796516: guanylate cyclase soluble subunit beta-2 isoform X3 [K12319; EC 4.6.1.2]
  GUCY1B1 (101805193): guanylate cyclase soluble subunit beta-1 isoform X2 [K12319; EC 4.6.1.2]
  PRKG1 (101802614): cGMP-dependent protein kinase 1 isoform X1 [K07376; EC 2.7.11.12]
  PRKG2 (101790644): cGMP-dependent protein kinase 2 isoform X1 [K19477; EC 2.7.11.12]
